# Protein modification > phosphorylation > protein serine/threonine phosphatase superfamily > PPM/PP2C Mn/Mg-dependent phosphatase families > clade H phosphatase

Organism: Oryza sativa Japonica Group
Source: MapMan bin assignment (MapMan store resource 541)

Genes assigned to this bin (7):
- LOC107275976 (probable protein phosphatase 2C 12)
- LOC4323983 (probable protein phosphatase 2C 3)
- LOC4329716 (probable protein phosphatase 2C 15)
- LOC4332577 (probable protein phosphatase 2C 33)
- LOC4335989 (probable protein phosphatase 2C 40)
- LOC4344366 (probable protein phosphatase 2C 33)
- LOC4347278 (probable protein phosphatase 2C 69)

Identifier: 18.4.25.2.8
Parent bin: Protein modification > phosphorylation > protein serine/threonine phosphatase superfamily > PPM/PP2C Mn/Mg-dependent phosphatase families
